One subsystem of phaeogem Halopteris paniculata, a genome-scale metabolic model of Halopteris paniculata: 7 reactions and 22 genes.

- (S)-malate <-> fumarate + H2O in the cytosol. (S)-Malate hydro-lyase, encoded by (H_paniculata_contig20015_5139_1) or (H_paniculata_contig14227_2567_1) or (H_paniculata_contig6815_14732_1) or (H_paniculata_contig841_16420_1) or (H_paniculata_contig8738_16663_1) or (H_paniculata_contig841_16420_1 and H_paniculata_contig6815_14732_1) or (H_paniculata_contig20015_5139_1 and H_paniculata_contig14227_2567_1).
- D-threo-isocitrate + NAD+ -> 2-oxoglutarate + CO2 + NADH in the cytosol. Beta-ketoglutaric-isocitric carboxylase, encoded by (H_paniculata_contig2618_7152_1) or (H_paniculata_contig611_13815_1) or (H_paniculata_contig9355_17130_1).
- (S)-malate + NAD+ <-> oxaloacetate + NADH + H+ in the cytosol. (S)-malate:NAD+ oxidoreductase, encoded by (H_paniculata_contig9075_16909_1) or (H_paniculata_contig655_14406_1) or (H_paniculata_contig2320_6246_1) or (H_paniculata_contig1493_2935_1) or (H_paniculata_contig5658_13188_1) or (H_paniculata_contig9075_16909_1 and H_paniculata_contig2320_6246_1) or (H_paniculata_contig435_11073_1).
- acetyl-CoA + H2O + oxaloacetate -> citrate + CoA + H+ in the cytosol. Citrate oxaloacetate-lyase ((pro-3S)-CH2COO- -> acetyl-CoA), encoded by H_paniculata_contig2329_6272_1.
- succinate + CoA + ATP <-> succinyl-CoA + ADP + phosphate in the cytosol. Succinate:CoA ligase (ADP-forming), encoded by (H_paniculata_contig14018_2455_1) or (H_paniculata_contig8895_16776_1).
- succinate + GTP + CoA <-> succinyl-CoA + GDP + phosphate in the cytosol. Succinate:CoA ligase (GDP-forming), encoded by (H_paniculata_contig8895_16776_1) or (H_paniculata_contig14018_2455_1).
- a ubiquinone + succinate -> a ubiquinol + fumarate in the cytosol. succinate dehydrogenase (irreversible), encoded by (H_paniculata_contig30097_8166_1) or (H_paniculata_contig2794_7633_1) or (H_paniculata_contig18286_4471_1) or (H_paniculata_contig82585_16278_1) or (H_paniculata_contig41762_10725_1) or (H_paniculata_contig30097_8166_1 and H_paniculata_contig82585_16278_1) or (H_paniculata_contig41762_10725_1 and H_paniculata_contig18286_4471_1).

Subsystem: TCA cycle III (animals)